Thiamine diphosphate biosynthesis in Campylobacter novaezeelandiae

Class: Cofactor biosynthesis. Proteins placed by automatic annotation (unreviewed entries).

Sub-pathway: thiamine phosphate from 4-amino-2-methyl-5-diphosphomethylpyrimidine and 4-methyl-5-(2-phosphoethyl)-thiazole
Step 1 of 1: thiamine phosphate synthase (EC 2.5.1.3). Genes: thiE (DU473_06840, A0A4Q9JTF2)
  2-(2-carboxy-4-methylthiazol-5-yl)ethyl phosphate + 4-amino-2-methyl-5-(diphosphooxymethyl)pyrimidine + 2 H(+) = thiamine phosphate + CO2 + diphosphate [RHEA:47848]
  2-[(2R,5Z)-2-carboxy-4-methylthiazol-5(2H)-ylidene]ethyl phosphate + 4-amino-2-methyl-5-(diphosphooxymethyl)pyrimidine + 2 H(+) = thiamine phosphate + CO2 + diphosphate [RHEA:47844]
  4-methyl-5-(2-phosphooxyethyl)-thiazole + 4-amino-2-methyl-5-(diphosphooxymethyl)pyrimidine + H(+) = thiamine phosphate + diphosphate [RHEA:22328]

Sub-pathway: thiamine diphosphate from thiamine phosphate
Step 1 of 1: thiamine-phosphate kinase (EC 2.7.4.16). Genes: thiL (DU473_04715, A0A4Q9JU69)
  thiamine phosphate + ATP = thiamine diphosphate + ADP [RHEA:15913]

Not placed at a step:
Member: thiazole synthase (EC 2.8.1.10). Genes: DU473_04825 (A0A4V2JQI6)
  [ThiS sulfur-carrier protein]-C-terminal-Gly-aminoethanethioate + 2-iminoacetate + 1-deoxy-D-xylulose 5-phosphate = [ThiS sulfur-carrier protein]-C-terminal Gly-Gly + 2-[(2R,5Z)-2-carboxy-4-methylthiazol-5(2H)-ylidene]ethyl phosphate + 2 H2O + H(+) [RHEA:26297]
Other members. Genes: thiD (DU473_06835, A0A4Q9JSZ7)
